A KEGG organism pathway
Organism: Mesorhizobium onobrychidis (Prokaryotes > Bacteria > Alphaproteobacteria > Mesorhizobium)
The steps and any description are KEGG's general ones. This genome's genes are matched to them by orthology.

## Reaction sequence 1
(1) Acetyl-[acyl-carrier protein] + Malonyl-[acyl-carrier protein] => Acetoacetyl-[acp]. Acetyl-[acyl-carrier protein] + Malonyl-[acyl-carrier protein] <=> Acetoacetyl-[acp] + CO2 + Acyl-carrier protein (R04355, EC 2.3.1.179, 2.3.1.41). Catalysed by 3-oxoacyl-[acyl-carrier-protein] synthase I: fabB (IHQ72_00050), IHQ72_27265; 3-oxoacyl-[acyl-carrier-protein] synthase II: fabF (IHQ72_13785), IHQ72_18255, IHQ72_18260, fabF (IHQ72_25825).
(2) Acetoacetyl-[acp] <=> (3R)-3-Hydroxybutanoyl-[acyl-carrier protein]. (3R)-3-Hydroxybutanoyl-[acyl-carrier protein] + NADP+ <=> Acetoacetyl-[acp] + NADPH + H+ (R04533, EC 1.1.1.100). Catalysed by 3-oxoacyl-[acyl-carrier protein] reductase: IHQ72_05540, IHQ72_08520, IHQ72_09725, IHQ72_11570, IHQ72_14655, IHQ72_16730, IHQ72_20060, IHQ72_21430, IHQ72_23670, fabG (IHQ72_25835), IHQ72_31330, IHQ72_33595, fabG (IHQ72_34405).
(3) (3R)-3-Hydroxybutanoyl-[acyl-carrier protein] <=> But-2-enoyl-[acyl-carrier protein]. (3R)-3-Hydroxybutanoyl-[acyl-carrier protein] <=> But-2-enoyl-[acyl-carrier protein] + H2O (R04428, EC 4.2.1.59). Catalysed by 3-hydroxyacyl-[acyl-carrier protein] dehydratase / trans-2-decenoyl-[acyl-carrier protein] isomerase: fabA (IHQ72_00045); 3-hydroxyacyl-[acyl-carrier-protein] dehydratase: fabZ (IHQ72_20700).
(4) But-2-enoyl-[acyl-carrier protein] <=> Butyryl-[acp]. Butyryl-[acp] + NAD+ <=> But-2-enoyl-[acyl-carrier protein] + NADH + H+ (R04429, EC 1.3.1.9). Catalysed by enoyl-[acyl-carrier protein] reductase I: fabI (IHQ72_00055), fabI (IHQ72_29395). Alternatively: Butyryl-[acp] + NADP+ <=> But-2-enoyl-[acyl-carrier protein] + NADPH + H+ (R04430, EC 1.3.1.10). Catalysed by enoyl-[acyl-carrier protein] reductase I: fabI.
(5) Butyryl-[acp] + Malonyl-[acyl-carrier protein] => 3-Oxohexanoyl-[acp]. Butyryl-[acp] + Malonyl-[acyl-carrier protein] <=> 3-Oxohexanoyl-[acp] + CO2 + Acyl-carrier protein (R04952, EC 2.3.1.179, 2.3.1.41). Catalysed by 3-oxoacyl-[acyl-carrier-protein] synthase I: fabB, IHQ72_27265; 3-oxoacyl-[acyl-carrier-protein] synthase II: fabF, IHQ72_18255, IHQ72_18260.
(6) 3-Oxohexanoyl-[acp] <=> (3R)-3-Hydroxyhexanoyl-[acyl-carrier protein]. (3R)-3-Hydroxyhexanoyl-[acyl-carrier protein] + NADP+ <=> 3-Oxohexanoyl-[acp] + NADPH + H+ (R04953, EC 1.1.1.100). Catalysed by 3-oxoacyl-[acyl-carrier protein] reductase: IHQ72_05540, IHQ72_08520, IHQ72_09725, IHQ72_11570, IHQ72_14655, IHQ72_16730, IHQ72_20060, IHQ72_21430, IHQ72_23670, fabG, IHQ72_31330, IHQ72_33595.
(7) (3R)-3-Hydroxyhexanoyl-[acyl-carrier protein] <=> trans-Hex-2-enoyl-[acp]. (3R)-3-Hydroxyhexanoyl-[acyl-carrier protein] <=> trans-Hex-2-enoyl-[acp] + H2O (R04954, EC 4.2.1.59). Catalysed by 3-hydroxyacyl-[acyl-carrier protein] dehydratase / trans-2-decenoyl-[acyl-carrier protein] isomerase: fabA; 3-hydroxyacyl-[acyl-carrier-protein] dehydratase: fabZ.
(8) trans-Hex-2-enoyl-[acp] <=> Hexanoyl-[acp]. Hexanoyl-[acp] + NAD+ <=> trans-Hex-2-enoyl-[acp] + NADH + H+ (R04955, EC 1.3.1.9). Catalysed by enoyl-[acyl-carrier protein] reductase I: fabI. Alternatively: Hexanoyl-[acp] + NADP+ <=> trans-Hex-2-enoyl-[acp] + NADPH + H+ (R04956, EC 1.3.1.10). Catalysed by enoyl-[acyl-carrier protein] reductase I: fabI.
(9) Hexanoyl-[acp] + Malonyl-[acyl-carrier protein] => 3-Oxooctanoyl-[acp]. Hexanoyl-[acp] + Malonyl-[acyl-carrier protein] <=> 3-Oxooctanoyl-[acp] + CO2 + Acyl-carrier protein (R04957, EC 2.3.1.179, 2.3.1.41). Catalysed by 3-oxoacyl-[acyl-carrier-protein] synthase I: fabB, IHQ72_27265; 3-oxoacyl-[acyl-carrier-protein] synthase II: fabF, IHQ72_18255, IHQ72_18260.
(10) 3-Oxooctanoyl-[acp] <=> (3R)-3-Hydroxyoctanoyl-[acyl-carrier protein]. (3R)-3-Hydroxyoctanoyl-[acyl-carrier protein] + NADP+ <=> 3-Oxooctanoyl-[acp] + NADPH + H+ (R04536, EC 1.1.1.100). Catalysed by 3-oxoacyl-[acyl-carrier protein] reductase: IHQ72_05540, IHQ72_08520, IHQ72_09725, IHQ72_11570, IHQ72_14655, IHQ72_16730, IHQ72_20060, IHQ72_21430, IHQ72_23670, fabG, IHQ72_31330, IHQ72_33595.
(11) (3R)-3-Hydroxyoctanoyl-[acyl-carrier protein] <=> trans-Oct-2-enoyl-[acp]. (3R)-3-Hydroxyoctanoyl-[acyl-carrier protein] <=> trans-Oct-2-enoyl-[acp] + H2O (R04537, EC 4.2.1.59). Catalysed by 3-hydroxyacyl-[acyl-carrier protein] dehydratase / trans-2-decenoyl-[acyl-carrier protein] isomerase: fabA; 3-hydroxyacyl-[acyl-carrier-protein] dehydratase: fabZ.
(12) trans-Oct-2-enoyl-[acp] <=> Octanoyl-[acp]. Octanoyl-[acp] + NAD+ <=> trans-Oct-2-enoyl-[acp] + NADH + H+ (R04958, EC 1.3.1.9). Catalysed by enoyl-[acyl-carrier protein] reductase I: fabI. Alternatively: Octanoyl-[acp] + NADP+ <=> trans-Oct-2-enoyl-[acp] + NADPH + H+ (R04959, EC 1.3.1.10). Catalysed by enoyl-[acyl-carrier protein] reductase I: fabI.
(13) Octanoyl-[acp] + Malonyl-[acyl-carrier protein] => 3-Oxodecanoyl-[acp]. Octanoyl-[acp] + Malonyl-[acyl-carrier protein] <=> 3-Oxodecanoyl-[acp] + CO2 + Acyl-carrier protein (R04960, EC 2.3.1.179, 2.3.1.41). Catalysed by 3-oxoacyl-[acyl-carrier-protein] synthase I: fabB, IHQ72_27265; 3-oxoacyl-[acyl-carrier-protein] synthase II: fabF, IHQ72_18255, IHQ72_18260.
(14) 3-Oxodecanoyl-[acp] <=> (3R)-3-Hydroxydecanoyl-[acyl-carrier protein]. (3R)-3-Hydroxydecanoyl-[acyl-carrier protein] + NADP+ <=> 3-Oxodecanoyl-[acp] + NADPH (R04534, EC 1.1.1.100). Catalysed by 3-oxoacyl-[acyl-carrier protein] reductase: IHQ72_05540, IHQ72_08520, IHQ72_09725, IHQ72_11570, IHQ72_14655, IHQ72_16730, IHQ72_20060, IHQ72_21430, IHQ72_23670, fabG, IHQ72_31330, IHQ72_33595.
(15) (3R)-3-Hydroxydecanoyl-[acyl-carrier protein] <=> trans-Dec-2-enoyl-[acp]. (3R)-3-Hydroxydecanoyl-[acyl-carrier protein] <=> trans-Dec-2-enoyl-[acp] + H2O (R04535, EC 4.2.1.59). Catalysed by 3-hydroxyacyl-[acyl-carrier protein] dehydratase / trans-2-decenoyl-[acyl-carrier protein] isomerase: fabA; 3-hydroxyacyl-[acyl-carrier-protein] dehydratase: fabZ.
(16) trans-Dec-2-enoyl-[acp] <=> Decanoyl-[acp]. Decanoyl-[acp] + NAD+ <=> trans-Dec-2-enoyl-[acp] + NADH + H+ (R04961, EC 1.3.1.9). Catalysed by enoyl-[acyl-carrier protein] reductase I: fabI. Alternatively: Decanoyl-[acp] + NADP+ <=> trans-Dec-2-enoyl-[acp] + NADPH + H+ (R04962, EC 1.3.1.10). Catalysed by enoyl-[acyl-carrier protein] reductase I: fabI.
(17) Decanoyl-[acp] + Malonyl-[acyl-carrier protein] => 3-Oxododecanoyl-[acp]. Decanoyl-[acp] + Malonyl-[acyl-carrier protein] <=> 3-Oxododecanoyl-[acp] + CO2 + Acyl-carrier protein (R04963, EC 2.3.1.179, 2.3.1.41). Catalysed by 3-oxoacyl-[acyl-carrier-protein] synthase I: fabB, IHQ72_27265; 3-oxoacyl-[acyl-carrier-protein] synthase II: fabF, IHQ72_18255, IHQ72_18260.
(18) 3-Oxododecanoyl-[acp] <=> (3R)-3-Hydroxydodecanoyl-[acyl-carrier protein]. (3R)-3-Hydroxydodecanoyl-[acyl-carrier protein] + NADP+ <=> 3-Oxododecanoyl-[acp] + NADPH + H+ (R04964, EC 1.1.1.100). Catalysed by 3-oxoacyl-[acyl-carrier protein] reductase: IHQ72_05540, IHQ72_08520, IHQ72_09725, IHQ72_11570, IHQ72_14655, IHQ72_16730, IHQ72_20060, IHQ72_21430, IHQ72_23670, fabG, IHQ72_31330, IHQ72_33595.
(19) (3R)-3-Hydroxydodecanoyl-[acyl-carrier protein] <=> trans-Dodec-2-enoyl-[acp]. (3R)-3-Hydroxydodecanoyl-[acyl-carrier protein] <=> trans-Dodec-2-enoyl-[acp] + H2O (R04965, EC 4.2.1.59). Catalysed by 3-hydroxyacyl-[acyl-carrier protein] dehydratase / trans-2-decenoyl-[acyl-carrier protein] isomerase: fabA; 3-hydroxyacyl-[acyl-carrier-protein] dehydratase: fabZ.
(20) trans-Dodec-2-enoyl-[acp] <=> Dodecanoyl-[acyl-carrier protein]. Dodecanoyl-[acyl-carrier protein] + NAD+ <=> trans-Dodec-2-enoyl-[acp] + NADH + H+ (R04724, EC 1.3.1.9). Catalysed by enoyl-[acyl-carrier protein] reductase I: fabI. Alternatively: Dodecanoyl-[acyl-carrier protein] + NADP+ <=> trans-Dodec-2-enoyl-[acp] + NADPH + H+ (R04725, EC 1.3.1.10). Catalysed by enoyl-[acyl-carrier protein] reductase I: fabI.
(21) Dodecanoyl-[acyl-carrier protein] + Malonyl-[acyl-carrier protein] => 3-Oxotetradecanoyl-[acp]. Dodecanoyl-[acyl-carrier protein] + Malonyl-[acyl-carrier protein] <=> 3-Oxotetradecanoyl-[acp] + CO2 + Acyl-carrier protein (R04726, EC 2.3.1.179, 2.3.1.41). Catalysed by 3-oxoacyl-[acyl-carrier-protein] synthase I: fabB, IHQ72_27265; 3-oxoacyl-[acyl-carrier-protein] synthase II: fabF, IHQ72_18255, IHQ72_18260.
(22) 3-Oxotetradecanoyl-[acp] <=> (3R)-3-Hydroxytetradecanoyl-[acyl-carrier protein]. (3R)-3-Hydroxytetradecanoyl-[acyl-carrier protein] + NADP+ <=> 3-Oxotetradecanoyl-[acp] + NADPH + H+ (R04566, EC 1.1.1.100). Catalysed by 3-oxoacyl-[acyl-carrier protein] reductase: IHQ72_05540, IHQ72_08520, IHQ72_09725, IHQ72_11570, IHQ72_14655, IHQ72_16730, IHQ72_20060, IHQ72_21430, IHQ72_23670, fabG, IHQ72_31330, IHQ72_33595.
(23) (3R)-3-Hydroxytetradecanoyl-[acyl-carrier protein] <=> trans-Tetradec-2-enoyl-[acp]. (3R)-3-Hydroxytetradecanoyl-[acyl-carrier protein] <=> trans-Tetradec-2-enoyl-[acp] + H2O (R04568, EC 4.2.1.59). Catalysed by 3-hydroxyacyl-[acyl-carrier protein] dehydratase / trans-2-decenoyl-[acyl-carrier protein] isomerase: fabA; 3-hydroxyacyl-[acyl-carrier-protein] dehydratase: fabZ.
(24) trans-Tetradec-2-enoyl-[acp] <=> Tetradecanoyl-[acp]. Tetradecanoyl-[acp] + NAD+ <=> trans-Tetradec-2-enoyl-[acp] + NADH + H+ (R04966, EC 1.3.1.9). Catalysed by enoyl-[acyl-carrier protein] reductase I: fabI. Alternatively: Tetradecanoyl-[acp] + NADP+ <=> trans-Tetradec-2-enoyl-[acp] + NADPH + H+ (R04967, EC 1.3.1.10). Catalysed by enoyl-[acyl-carrier protein] reductase I: fabI.
(25) Tetradecanoyl-[acp] + Malonyl-[acyl-carrier protein] => 3-Oxohexadecanoyl-[acp]. Tetradecanoyl-[acp] + Malonyl-[acyl-carrier protein] <=> 3-Oxohexadecanoyl-[acp] + CO2 + Acyl-carrier protein (R04968, EC 2.3.1.179, 2.3.1.41). Catalysed by 3-oxoacyl-[acyl-carrier-protein] synthase I: fabB, IHQ72_27265; 3-oxoacyl-[acyl-carrier-protein] synthase II: fabF, IHQ72_18255, IHQ72_18260.
(26) 3-Oxohexadecanoyl-[acp] <=> (3R)-3-Hydroxypalmitoyl-[acyl-carrier protein]. (3R)-3-Hydroxypalmitoyl-[acyl-carrier protein] + NADP+ <=> 3-Oxohexadecanoyl-[acp] + NADPH + H+ (R04543, EC 1.1.1.100). Catalysed by 3-oxoacyl-[acyl-carrier protein] reductase: IHQ72_05540, IHQ72_08520, IHQ72_09725, IHQ72_11570, IHQ72_14655, IHQ72_16730, IHQ72_20060, IHQ72_21430, IHQ72_23670, fabG, IHQ72_31330, IHQ72_33595.
(27) (3R)-3-Hydroxypalmitoyl-[acyl-carrier protein] <=> trans-Hexadec-2-enoyl-[acp]. (3R)-3-Hydroxypalmitoyl-[acyl-carrier protein] <=> trans-Hexadec-2-enoyl-[acp] + H2O (R04544, EC 4.2.1.59). Catalysed by 3-hydroxyacyl-[acyl-carrier protein] dehydratase / trans-2-decenoyl-[acyl-carrier protein] isomerase: fabA; 3-hydroxyacyl-[acyl-carrier-protein] dehydratase: fabZ.
(28) trans-Hexadec-2-enoyl-[acp] <=> Hexadecanoyl-[acp]. Hexadecanoyl-[acp] + NAD+ <=> trans-Hexadec-2-enoyl-[acp] + NADH + H+ (R04969, EC 1.3.1.9). Catalysed by enoyl-[acyl-carrier protein] reductase I: fabI. Alternatively: Hexadecanoyl-[acp] + NADP+ <=> trans-Hexadec-2-enoyl-[acp] + NADPH + H+ (R04970, EC 1.3.1.10). Catalysed by enoyl-[acyl-carrier protein] reductase I: fabI.

## Reaction sequence 2 (genes listed for only part of it)
(1) Acetyl-CoA <=> Malonyl-CoA. ATP + Acetyl-CoA + HCO3- <=> ADP + Orthophosphate + Malonyl-CoA (R00742, EC 6.4.1.2). Catalysed by acetyl-CoA carboxylase, biotin carboxylase subunit: accC (IHQ72_22945); acetyl-CoA carboxylase carboxyl transferase subunit alpha: IHQ72_07195; acetyl-CoA carboxylase carboxyl transferase subunit beta: IHQ72_01725; acetyl-CoA carboxylase biotin carboxyl carrier protein: IHQ72_22940.
(2) Malonyl-CoA => Malonyl-[acyl-carrier protein]. Malonyl-CoA + Acyl-carrier protein <=> CoA + Malonyl-[acyl-carrier protein] (R01626, EC 2.3.1.39). Catalysed by [acyl-carrier-protein] S-malonyltransferase: fabD (IHQ72_25840).
(3) From the substrate of step 1: Acetyl-CoA => Acetyl-[acyl-carrier protein]. Reaction R01624. No gene is listed for this step.
(4) Acetyl-[acyl-carrier protein] + Malonyl-[acyl-carrier protein] => Acetoacetyl-[acp]. Reaction R04355 (fabB, IHQ72_27265, fabF, IHQ72_18255, IHQ72_18260), as in step 1 of reaction sequence 1.
  Alternative to steps 3-4: Acetyl-CoA + Malonyl-[acyl-carrier protein] => Acetoacetyl-[acp]. Acetyl-CoA + Malonyl-[acyl-carrier protein] <=> Acetoacetyl-[acp] + CoA + CO2 (R10707, EC 2.3.1.180). Catalysed by 3-oxoacyl-[acyl-carrier-protein] synthase III: IHQ72_24255, IHQ72_32500.

## Further reactions
  Hexadecanoic acid => Palmitoyl-CoA. ATP + Hexadecanoic acid + CoA <=> AMP + Palmitoyl-CoA + Diphosphate (R01280, EC 6.2.1.3). Catalysed by long-chain-fatty-acid---CoA ligase: IHQ72_00440.
  Acyl-[acyl-carrier protein] + Malonyl-[acyl-carrier protein] => 3-Oxoacyl-[acyl-carrier protein]. Acyl-[acyl-carrier protein] + Malonyl-[acyl-carrier protein] <=> 3-Oxoacyl-[acyl-carrier protein] + CO2 + Acyl-carrier protein (R02768, EC 2.3.1.179, 2.3.1.41). Catalysed by 3-oxoacyl-[acyl-carrier-protein] synthase I: fabB, IHQ72_27265; 3-oxoacyl-[acyl-carrier-protein] synthase II: fabF, IHQ72_18255, IHQ72_18260.
  3-Oxoacyl-[acyl-carrier protein] <=> (3R)-3-Hydroxyacyl-[acyl-carrier protein]. (3R)-3-Hydroxyacyl-[acyl-carrier protein] + NADP+ <=> 3-Oxoacyl-[acyl-carrier protein] + NADPH + H+ (R02767, EC 1.1.1.100). Catalysed by 3-oxoacyl-[acyl-carrier protein] reductase: IHQ72_05540, IHQ72_08520, IHQ72_09725, IHQ72_11570, IHQ72_14655, IHQ72_16730, IHQ72_20060, IHQ72_21430, IHQ72_23670, fabG, IHQ72_31330, IHQ72_33595.
  (3R)-3-Hydroxyacyl-[acyl-carrier protein] <=> trans-2,3-Dehydroacyl-[acyl-carrier protein]. (3R)-3-Hydroxyacyl-[acyl-carrier protein] <=> trans-2,3-Dehydroacyl-[acyl-carrier protein] + H2O (R10208, EC 4.2.1.59). Catalysed by 3-hydroxyacyl-[acyl-carrier protein] dehydratase / trans-2-decenoyl-[acyl-carrier protein] isomerase: fabA; 3-hydroxyacyl-[acyl-carrier-protein] dehydratase: fabZ.
  trans-2,3-Dehydroacyl-[acyl-carrier protein] <=> Acyl-[acyl-carrier protein]. Acyl-[acyl-carrier protein] + NAD+ <=> trans-2,3-Dehydroacyl-[acyl-carrier protein] + NADH + H+ (R01403, EC 1.3.1.9). Catalysed by enoyl-[acyl-carrier protein] reductase I: fabI.
  trans-2,3-Dehydroacyl-[acyl-carrier protein] <=> Acyl-[acyl-carrier protein]. Acyl-[acyl-carrier protein] + NADP+ <=> trans-2,3-Dehydroacyl-[acyl-carrier protein] + NADPH + H+ (R01404, EC 1.3.1.10). Catalysed by enoyl-[acyl-carrier protein] reductase I: fabI.
  Hexadecanoyl-[acp] + Malonyl-[acyl-carrier protein] => 3-Oxostearoyl-[acp]. Hexadecanoyl-[acp] + Malonyl-[acyl-carrier protein] <=> 3-Oxostearoyl-[acp] + Acyl-carrier protein + CO2 (R07762, EC 2.3.1.179, 2.3.1.41). Catalysed by 3-oxoacyl-[acyl-carrier-protein] synthase I: fabB, IHQ72_27265; 3-oxoacyl-[acyl-carrier-protein] synthase II: fabF, IHQ72_18255, IHQ72_18260.
  3-Oxostearoyl-[acp] <=> (3R)-3-Hydroxyoctadecanoyl-[acyl-carrier protein]. 3-Oxostearoyl-[acp] + NADPH + H+ <=> (3R)-3-Hydroxyoctadecanoyl-[acyl-carrier protein] + NADP+ (R07763, EC 1.1.1.100). Catalysed by 3-oxoacyl-[acyl-carrier protein] reductase: IHQ72_05540, IHQ72_08520, IHQ72_09725, IHQ72_11570, IHQ72_14655, IHQ72_16730, IHQ72_20060, IHQ72_21430, IHQ72_23670, fabG, IHQ72_31330, IHQ72_33595.
  (3R)-3-Hydroxyoctadecanoyl-[acyl-carrier protein] <=> (2E)-Octadecenoyl-[acp]. (3R)-3-Hydroxyoctadecanoyl-[acyl-carrier protein] <=> (2E)-Octadecenoyl-[acp] + H2O (R07764, EC 2.3.1.-, 4.2.1.-). Catalysed by 3-hydroxyacyl-[acyl-carrier-protein] dehydratase: fabZ.
  (2E)-Octadecenoyl-[acp] <=> Octadecanoyl-[acyl-carrier protein]. (2E)-Octadecenoyl-[acp] + NADH + H+ <=> Octadecanoyl-[acyl-carrier protein] + NAD+ (R07765, EC 1.3.1.9). Catalysed by enoyl-[acyl-carrier protein] reductase I: fabI.
  trans-Dec-2-enoyl-[acp] <=> cis-Dec-3-enoyl-[acp] (R07639, EC 5.3.3.14). Catalysed by 3-hydroxyacyl-[acyl-carrier protein] dehydratase / trans-2-decenoyl-[acyl-carrier protein] isomerase: fabA.
  Long-chain fatty acid => Long-chain acyl-CoA. ATP + Long-chain fatty acid + CoA <=> AMP + Diphosphate + Long-chain acyl-CoA (R00390, EC 6.2.1.3). Catalysed by long-chain-fatty-acid---CoA ligase: IHQ72_00440.

## Other genes on the map
  IHQ72_25830: acyl carrier protein [K02078]

The pathway described above: Fatty acid biosynthesis - Mesorhizobium onobrychidis
KEGG pathway moh00061
Class: Metabolism > Lipid metabolism

## Modules complete in this genome
  beta-Oxidation, acyl-CoA synthesis (M00086)
  Fatty acid biosynthesis, initiation (M00082)
  Fatty acid biosynthesis, elongation (M00083)
